# RNA processing > RNA modification > tRNA methylation > TRM6-TRM61 tRNA adenosine-methyltransferase complex

Organism: Punica granatum
Source: MapMan bin assignment (PLAZA 5.0)

RNA processing > RNA modification > tRNA methylation > TRM6-TRM61 tRNA adenosine-methyltransferase complex > component TRM61 (2):
PGR119G1149, PGR054G0003

RNA processing > RNA modification > tRNA methylation > TRM6-TRM61 tRNA adenosine-methyltransferase complex > component TRM6 (1):
PGR083G2044

Identifier: 16.5.7.1
Parent bin: RNA processing > RNA modification > tRNA methylation
Child terms with annotated genes: RNA processing > RNA modification > tRNA methylation > TRM6-TRM61 tRNA adenosine-methyltransferase complex > component TRM61 (2); RNA processing > RNA modification > tRNA methylation > TRM6-TRM61 tRNA adenosine-methyltransferase complex > component TRM6 (1)
